Organism: Homo sapiens

Predicted complexes listed under this subunit:
- [this subunit], SLC30A2, TASL [hu.MAP3]

Subunit: SLC15A4